Purine salvage in Suttonella R2A3

Genome GCF_021513215.1 (Gammaproteobacteria); 3 of 5 orthologous groups present.

- DeoD, Purine-nucleoside phosphorylase (COG0813; EC 2.4.2.1): L0B52_RS08530 (WP_235064302.1, 237 aa)
  (1) a purine D-ribonucleoside + phosphate = a purine nucleobase + alpha-D-ribose 1-phosphate. (2) a purine 2'-deoxy-D-ribonucleoside + phosphate = a purine nucleobase + 2-deoxy-alpha-D-ribose 1-phosphate
- Apt, Adenine/guanine phosphoribosyltransferases (COG0503; EC 2.4.2.7): L0B52_RS04275 (WP_235065331.1, 172 aa)
  AMP + diphosphate = 5-phospho-alpha-D-ribose 1-diphosphate + adenine
- HptA, Hypoxanthine-guanine phosphoribosyltransferase (COG0634; EC 2.4.2.8): L0B52_RS02145 (WP_235064896.1, 190 aa)
  IMP + diphosphate = hypoxanthine + 5-phospho-alpha-D-ribose 1-diphosphate
Not found in this genome: XapA (COG0005), Hpt1 (COG2236)
